Organism: Panicum virgatum
Source: PlantRegMap
Method: promoter motif matches that lie in conserved elements or pass the FunTFBS conservation filter

Targets with a functional binding site (FunTFBS) (74):
Pavir.1KG386800 Pavir.9NG561000 Pavir.6KG311400 Pavir.8NG159600 Pavir.2KG591500 Pavir.7KG151900 Pavir.7KG113700 Pavir.6NG283200 Pavir.9NG025900 Pavir.1KG549300 Pavir.9KG432400 Pavir.9NG769600 Pavir.8KG383500 Pavir.2NG261000 Pavir.4KG403000 Pavir.3KG268700 Pavir.7KG337600 Pavir.1NG119400 Pavir.8KG034600 Pavir.5KG178300 Pavir.1NG129700 Pavir.1KG385500 Pavir.7KG330300 Pavir.2NG276800 Pavir.5KG628400
Pavir.2KG361200 Pavir.1NG137800 Pavir.J206300 Pavir.2KG445400 Pavir.9NG178200 Pavir.5KG562800 Pavir.9KG458800 Pavir.5NG386500 Pavir.7NG385400 Pavir.2KG358100 Pavir.5NG244700 Pavir.5KG389100 Pavir.9KG409400 Pavir.5KG735600 Pavir.5KG359100 Pavir.1KG205000 Pavir.1KG440500 Pavir.1NG184000 Pavir.8KG375900 Pavir.6KG143800 Pavir.4NG172400 Pavir.3KG474200 Pavir.3KG275700 Pavir.7NG134600 Pavir.1KG293200
Pavir.5KG666400 Pavir.1NG449500 Pavir.7KG372100 Pavir.9KG133000 Pavir.J363600 Pavir.2NG236800 Pavir.1KG350800 Pavir.2KG023100 Pavir.2NG123900 Pavir.3KG257100 Pavir.9KG320000 Pavir.3KG415200 Pavir.4KG015600 Pavir.6NG029600 Pavir.2NG056900 Pavir.5NG628900 Pavir.7KG046000 Pavir.3KG152900 Pavir.2KG405900 Pavir.J017400 Pavir.2KG297700 Pavir.7KG346000 Pavir.2NG060900 Pavir.3NG137100

Targets with a motif in a conserved element (227):
Pavir.1KG104200, Pavir.1KG114000, Pavir.1KG155000, Pavir.1KG234100, Pavir.1KG259700, Pavir.1KG411200, Pavir.1KG422700, Pavir.1KG428400, Pavir.1KG525800, Pavir.1KG537300, Pavir.1NG024900, Pavir.1NG065600, Pavir.1NG092700, Pavir.1NG110200, Pavir.1NG146900, Pavir.1NG153900, Pavir.1NG176100, Pavir.1NG347600, Pavir.1NG355300, Pavir.1NG434800, Pavir.1NG446600, Pavir.1NG540600, Pavir.1NG561100, Pavir.2KG048800, Pavir.2KG188900,
Pavir.2KG195000, Pavir.2KG207200, Pavir.2KG215600, Pavir.2KG233800, Pavir.2KG237900, Pavir.2KG261300, Pavir.2KG278700, Pavir.2KG322900, Pavir.2KG419400, Pavir.2KG505200, Pavir.2KG518300, Pavir.2KG536900, Pavir.2NG008800, Pavir.2NG089400, Pavir.2NG145300, Pavir.2NG166400, Pavir.2NG194700, Pavir.2NG279400, Pavir.2NG337000, Pavir.2NG378700, Pavir.2NG473600, Pavir.2NG479200, Pavir.2NG485200, Pavir.2NG520700, Pavir.2NG554100,
Pavir.3KG068600, Pavir.3KG076200, Pavir.3KG160200, Pavir.3KG194000, Pavir.3KG205900, Pavir.3KG208000, Pavir.3KG367400, Pavir.3KG369100, Pavir.3KG413100, Pavir.3KG482100, Pavir.3KG486700, Pavir.3KG537200, Pavir.3NG000500, Pavir.3NG010300, Pavir.3NG051300, Pavir.3NG058900, Pavir.3NG091600, Pavir.3NG163500, Pavir.3NG238400, Pavir.3NG252900, Pavir.3NG289500, Pavir.4KG089200, Pavir.4KG181900, Pavir.4KG187100, Pavir.4KG213900,
Pavir.4KG274400, Pavir.4NG009200, Pavir.4NG077500, Pavir.4NG141700, Pavir.4NG176000, Pavir.4NG181300, Pavir.4NG266200, Pavir.4NG267500, Pavir.4NG305300, Pavir.5KG002100, Pavir.5KG002200, Pavir.5KG002300, Pavir.5KG002400, Pavir.5KG004400, Pavir.5KG056100, Pavir.5KG076500, Pavir.5KG088400, Pavir.5KG135400, Pavir.5KG171700, Pavir.5KG194400, Pavir.5KG248700, Pavir.5KG251500, Pavir.5KG402400, Pavir.5KG438000, Pavir.5KG479400,
Pavir.5KG537100, Pavir.5KG544500, Pavir.5KG575100, Pavir.5KG589500, Pavir.5KG673400, Pavir.5KG675200, Pavir.5KG698900, Pavir.5KG777700, Pavir.5KG781600, Pavir.5NG005700, Pavir.5NG025500, Pavir.5NG054500, Pavir.5NG083900, Pavir.5NG174800, Pavir.5NG261000, Pavir.5NG295900, Pavir.5NG296800, Pavir.5NG325400, Pavir.5NG394400, Pavir.5NG517000, Pavir.5NG521700, Pavir.5NG554700, Pavir.5NG557000, Pavir.5NG599200, Pavir.6KG027500,
Pavir.6KG113000, Pavir.6KG113300, Pavir.6KG113600, Pavir.6KG115300, Pavir.6KG193000, Pavir.6KG219500, Pavir.6KG330500, Pavir.6KG385200, Pavir.6KG389700, Pavir.6NG001900, Pavir.6NG131700, Pavir.6NG134600, Pavir.6NG155900, Pavir.6NG163000, Pavir.6NG198000, Pavir.6NG358500, Pavir.7KG065600, Pavir.7KG085900, Pavir.7KG128800, Pavir.7KG155400, Pavir.7KG221200, Pavir.7KG227500, Pavir.7KG231400, Pavir.7KG265500, Pavir.7KG338100,
Pavir.7KG377500, Pavir.7KG389300, Pavir.7NG024800, Pavir.7NG094900, Pavir.7NG108800, Pavir.7NG116200, Pavir.7NG134100, Pavir.7NG134500, Pavir.7NG134700, Pavir.7NG151400, Pavir.7NG216200, Pavir.7NG313900, Pavir.7NG315400, Pavir.7NG331500, Pavir.7NG341100, Pavir.7NG394800, Pavir.7NG444300, Pavir.8KG029700, Pavir.8KG039900, Pavir.8KG041100, Pavir.8KG083100, Pavir.8KG223800, Pavir.8KG281600, Pavir.8KG326700, Pavir.8NG007200,
Pavir.8NG032800, Pavir.8NG032900, Pavir.8NG116700, Pavir.8NG158500, Pavir.8NG164400, Pavir.8NG167000, Pavir.8NG255900, Pavir.8NG315100, Pavir.8NG338700, Pavir.9KG039000, Pavir.9KG065400, Pavir.9KG068600, Pavir.9KG071900, Pavir.9KG094100, Pavir.9KG107000, Pavir.9KG129200, Pavir.9KG136200, Pavir.9KG166600, Pavir.9KG172700, Pavir.9KG187200, Pavir.9KG218100, Pavir.9KG294200, Pavir.9KG314500, Pavir.9KG354800, Pavir.9KG396100,
Pavir.9KG398000, Pavir.9KG423700, Pavir.9KG488500, Pavir.9KG565700, Pavir.9KG587300, Pavir.9KG619100, Pavir.9NG007200, Pavir.9NG183600, Pavir.9NG183700, Pavir.9NG183800, Pavir.9NG252500, Pavir.9NG255100, Pavir.9NG267100, Pavir.9NG335400, Pavir.9NG362300, Pavir.9NG445400, Pavir.9NG481300, Pavir.9NG507900, Pavir.9NG556300, Pavir.9NG722800, Pavir.9NG737100, Pavir.J024300, Pavir.J243800, Pavir.J267200, Pavir.J492700,
Pavir.J586400, Pavir.J789600

Regulon: Pavir.5KG000400 targets
